Peptidoglycan biosynthesis in Flavobacterium xinjiangense

Class: Cell wall biogenesis. Proteins placed by automatic annotation (unreviewed entries).

Member: D-alanine--D-alanine ligase (EC 6.3.2.4). Genes: ddl (SAMN05216269_104118, A0A1M7IHM4)
  2 D-alanine + ATP = D-alanyl-D-alanine + ADP + phosphate + H(+) [RHEA:11224]
Member: UDP-N-acetylmuramate dehydrogenase (EC 1.3.1.98). Genes: murB (SAMN05216269_11144, A0A1M7NIJ4)
  UDP-N-acetyl-alpha-D-muramate + NADP(+) = UDP-N-acetyl-3-O-(1-carboxyvinyl)-alpha-D-glucosamine + NADPH + H(+) [RHEA:12248]
Member: glutamate racemase (EC 5.1.1.3). Genes: murI (SAMN05216269_101333, A0A1M7E3T8)
  L-glutamate = D-glutamate [RHEA:12813]
Member: UDP-N-acetylmuramoyl-L-alanine--D-glutamate ligase (EC 6.3.2.9). Genes: murD (SAMN05216269_101210, A0A1M7DS14)
  UDP-N-acetyl-alpha-D-muramoyl-L-alanine + D-glutamate + ATP = UDP-N-acetyl-alpha-D-muramoyl-L-alanyl-D-glutamate + ADP + phosphate + H(+) [RHEA:16429]
Member: UDP-N-acetylglucosamine 1-carboxyvinyltransferase (EC 2.5.1.7). Genes: murA (SAMN05216269_11190, A0A1M7NKQ0)
  phosphoenolpyruvate + UDP-N-acetyl-alpha-D-glucosamine = UDP-N-acetyl-3-O-(1-carboxyvinyl)-alpha-D-glucosamine + phosphate [RHEA:18681]
Member: UDP-N-acetylmuramate--L-alanine ligase (EC 6.3.2.8). Genes: murC (SAMN05216269_101207, A0A1M7DSK7)
  UDP-N-acetyl-alpha-D-muramate + L-alanine + ATP = UDP-N-acetyl-alpha-D-muramoyl-L-alanine + ADP + phosphate + H(+) [RHEA:23372]
Member: UDP-N-acetylmuramoyl-L-alanyl-D-glutamate--2,6-diaminopimelate ligase (EC 6.3.2.13). Genes: murE (SAMN05216269_101212, A0A1M7DSH2)
  UDP-N-acetyl-alpha-D-muramoyl-L-alanyl-D-glutamate + meso-2,6-diaminopimelate + ATP = UDP-N-acetyl-alpha-D-muramoyl-L-alanyl-gamma-D-glutamyl-meso-2,6-diaminopimelate + ADP + phosphate + H(+) [RHEA:23676]
Member: peptidoglycan glycosyltransferase (EC 2.4.99.28). Genes: mtgA (SAMN05216269_10756, A0A1M7LME6)
  [GlcNAc-(1->4)-Mur2Ac(oyl-L-Ala-gamma-D-Glu-L-Lys-D-Ala-D-Ala)](n)-di-trans,octa-cis-undecaprenyl diphosphate + beta-D-GlcNAc-(1->4)-Mur2Ac(oyl-L-Ala-gamma-D-Glu-L-Lys-D-Ala-D-Ala)-di-trans,octa-cis-undecaprenyl diphosphate = [GlcNAc-(1->4)-Mur2Ac(oyl-L-Ala-gamma-D-Glu-L-Lys-D-Ala-D-Ala)](n+1)-di-trans,octa-cis-undecaprenyl diphosphate + di-trans,octa-cis-undecaprenyl diphosphate + H(+) [RHEA:23708]
Member: UDP-N-acetylmuramoyl-tripeptide--D-alanyl-D-alanine ligase (EC 6.3.2.10). Genes: murF (SAMN05216269_11212, A0A1M7NRF4)
  D-alanyl-D-alanine + UDP-N-acetyl-alpha-D-muramoyl-L-alanyl-gamma-D-glutamyl-meso-2,6-diaminopimelate + ATP = UDP-N-acetyl-alpha-D-muramoyl-L-alanyl-gamma-D-glutamyl-meso-2,6-diaminopimeloyl-D-alanyl-D-alanine + ADP + phosphate + H(+) [RHEA:28374]
Member: phospho-N-acetylmuramoyl-pentapeptide-transferase (EC 2.7.8.13). Genes: mraY (SAMN05216269_101211, A0A1M7DS41)
  UDP-N-acetyl-alpha-D-muramoyl-L-alanyl-gamma-D-glutamyl-meso-2,6-diaminopimeloyl-D-alanyl-D-alanine + di-trans,octa-cis-undecaprenyl phosphate = di-trans,octa-cis-undecaprenyl diphospho-N-acetyl-alpha-D-muramoyl-L-alanyl-D-glutamyl-meso-2,6-diaminopimeloyl-D-alanyl-D-alanine + UMP [RHEA:28386]
Member: undecaprenyldiphospho-muramoylpentapeptide beta-N-acetylglucosaminyltransferase (EC 2.4.1.227). Genes: murG (SAMN05216269_101208, A0A1M7DRQ6)
  di-trans,octa-cis-undecaprenyl diphospho-N-acetyl-alpha-D-muramoyl-L-alanyl-D-glutamyl-meso-2,6-diaminopimeloyl-D-alanyl-D-alanine + UDP-N-acetyl-alpha-D-glucosamine = di-trans,octa-cis-undecaprenyl diphospho-[N-acetyl-alpha-D-glucosaminyl-(1->4)]-N-acetyl-alpha-D-muramoyl-L-alanyl-D-glutamyl-meso-2,6-diaminopimeloyl-D-alanyl-D-alanine + UDP + H(+) [RHEA:31227]
Other members. Genes: SAMN05216269_102124 (A0A1M7FEB1), SAMN05216269_102126 (A0A1M7FEX3), SAMN05216269_102128 (A0A1M7FF43)
